Pentose phosphate pathway in Giesbergeria anulus

Class: Carbohydrate degradation. Proteins placed by automatic annotation (unreviewed entries).

Sub-pathway: D-ribose 5-phosphate from D-ribulose 5-phosphate (non-oxidative stage)
Step 1 of 1: ribose-5-phosphate isomerase (EC 5.3.1.6). Genes: rpiA (SAMN02982919_00638, A0A1H9FUC0)
  aldehydo-D-ribose 5-phosphate = D-ribulose 5-phosphate [RHEA:14657]

Sub-pathway: D-glyceraldehyde 3-phosphate and beta-D-fructose 6-phosphate from D-ribose 5-phosphate and D-xylulose 5-phosphate (non-oxidative stage)
Step 2 of 3: transaldolase (EC 2.2.1.2). Genes: tal (SAMN02982919_01677, A0A1H9L6H6)
  D-sedoheptulose 7-phosphate + D-glyceraldehyde 3-phosphate = D-erythrose 4-phosphate + beta-D-fructose 6-phosphate [RHEA:17053]
